Pathway: beta-Alanine metabolism - Halyomorpha halys (brown marmorated stink bug)
KEGG pathway hhal00410
Organism: Halyomorpha halys (brown marmorated stink bug) (Eukaryotes > Animals > Insects > other Insecta)
Genes are placed on KEGG's reference pathway by orthology. The organism may not use every step.
Class: Metabolism > Metabolism of other amino acids

Pyrimidine degradation, uracil => beta-alanine, thymine => 3-aminoisobutanoate (module M00046, complete in this genome):
1) Uracil <=> 5,6-Dihydrouracil. 5,6-Dihydrouracil + NADP+ <=> Uracil + NADPH + H+ (R00978, EC 1.3.1.2). Catalysed by dihydropyrimidine dehydrogenase (NADP+): su(r) (106680075).
2) 5,6-Dihydrouracil <=> 3-Ureidopropionate. 5,6-Dihydrouracil + H2O <=> 3-Ureidopropionate (R02269, EC 3.5.2.2). Catalysed by dihydropyrimidinase: 106686770, 106689509.
3) 3-Ureidopropionate <=> beta-Alanine. 3-Ureidopropionate + H2O <=> beta-Alanine + CO2 + Ammonia (R00905, EC 3.5.1.6). Catalysed by beta-ureidopropionase: pyd3 (106677158).
4) New starting compound: Thymine => (R)-5,6-Dihydrothymine. (R)-5,6-Dihydrothymine + NADP+ <=> Thymine + NADPH + H+ (R01415, EC 1.3.1.2). Catalysed by dihydropyrimidine dehydrogenase (NADP+): su(r).
5) (R)-5,6-Dihydrothymine => (R)-3-Ureidoisobutyrate. (R)-5,6-Dihydrothymine + H2O <=> (R)-3-Ureidoisobutyrate (R03055, EC 3.5.2.2). Catalysed by dihydropyrimidinase: 106686770, 106689509.
6) (R)-3-Ureidoisobutyrate => (R)-3-Amino-2-methylpropanoate. (R)-3-Ureidoisobutyrate + H2O <=> (R)-3-Amino-2-methylpropanoate + CO2 + Ammonia (R04666, EC 3.5.1.6). Catalysed by beta-ureidopropionase: pyd3.

Malonate semialdehyde pathway, propanoyl-CoA => acetyl-CoA (module M00013, partly present):
1) Propanoyl-CoA <=> Propenoyl-CoA. Electron-transferring flavoprotein + Propanoyl-CoA <=> Reduced electron-transferring flavoprotein + Propenoyl-CoA (R04432, EC 1.3.8.1). Catalysed by butyryl-CoA dehydrogenase: Arc42 (106682023). Alternatively: Propanoyl-CoA + Oxygen <=> Propenoyl-CoA + Hydrogen peroxide (R12356, EC 1.3.3.6). Catalysed by acyl-CoA oxidase: 106685157, ACOX1 (106688862), 106690388.
2) Propenoyl-CoA <=> 3-Hydroxypropionyl-CoA. 3-Hydroxypropionyl-CoA <=> Propenoyl-CoA + H2O (R03045, EC 4.2.1.17). Catalysed by enoyl-CoA hydratase: 106683503, 106683511; enoyl-CoA hydratase / long-chain 3-hydroxyacyl-CoA dehydrogenase: Mtpalpha (106692538).
3) 3-Hydroxypropionyl-CoA <=> 3-Hydroxypropanoate. Reaction R03158. No gene is listed for this step.
4) 3-Hydroxypropanoate <=> 3-Oxopropanoate. Reaction R01608. No gene is listed for this step.
5) 3-Oxopropanoate => Acetyl-CoA. 3-Oxopropanoate + CoA + NAD+ <=> Acetyl-CoA + CO2 + NADH + H+ (R00705, EC 1.2.1.18, 1.2.1.27). Catalysed by malonate-semialdehyde dehydrogenase (acetylating) / methylmalonate-semialdehyde dehydrogenase: 106678930. Alternatively: 3-Oxopropanoate + CoA + NADP+ <=> Acetyl-CoA + CO2 + NADPH + H+ (R00706, EC 1.2.1.18). Catalysed by malonate-semialdehyde dehydrogenase (acetylating) / methylmalonate-semialdehyde dehydrogenase: 106678930.

Further reactions:
beta-Alanine <=> 3-Oxopropanoate. beta-Alanine + 2-Oxoglutarate <=> 3-Oxopropanoate + L-Glutamate (R00908, EC 2.6.1.19). Catalysed by 4-aminobutyrate aminotransferase / (S)-3-amino-2-methylpropionate transaminase: Gabat (106688590).
Carnosine => beta-Alanine + L-Histidine. Carnosine + H2O <=> beta-Alanine + L-Histidine (R01166, EC 3.4.13.18). Catalysed by cytosolic nonspecific dipeptidase: Cndp2 (106688063).
L-Aspartate => beta-Alanine. L-Aspartate <=> beta-Alanine + CO2 (R00489, EC 4.1.1.11, 4.1.1.15). Catalysed by glutamate decarboxylase: Gad1 (106690218); sulfinoalanine decarboxylase / aspartate 1-decarboxylase: 106691111.
Malonyl-CoA => Acetyl-CoA. Malonyl-CoA <=> Acetyl-CoA + CO2 (R00233, EC 4.1.1.9). Catalysed by malonyl-CoA decarboxylase: 106677127.
Spermine => Spermidine + 3-Aminopropanal. Spermine + Oxygen + H2O <=> Spermidine + 3-Aminopropanal + Hydrogen peroxide (R09076, EC 1.5.3.16). Catalysed by spermine oxidase: 106692563.
3-Aminopropanal => beta-Alanine. 3-Aminopropanal + NAD+ + H2O <=> beta-Alanine + NADH + H+ (R00904, EC 1.2.1.3, 1.2.1.5). Catalysed by aldehyde dehydrogenase (NAD+): 106677483, 106677484, 106678556, 106681371, 106688456; aldehyde dehydrogenase (NAD(P)+): 106688207, 106691446; aldehyde dehydrogenase family 7 member A1: Aldh7A1 (106687723).
4-Aminobutyraldehyde => 4-Aminobutanoate. 4-Aminobutyraldehyde + NAD+ + H2O <=> 4-Aminobutanoate + NADH + H+ (R02549, EC 1.2.1.3). Catalysed by aldehyde dehydrogenase (NAD+): 106677483, 106677484, 106678556, 106681371, 106688456; aldehyde dehydrogenase family 7 member A1: Aldh7A1.

Modules complete in this genome:
Pyrimidine degradation, uracil => beta-alanine, thymine => 3-aminoisobutanoate (M00046)
